L-histidine biosynthesis in Vibrio renipiscarius

Class: Amino-acid biosynthesis. Proteins placed by automatic annotation (unreviewed entries).

Sub-pathway: L-histidine from 5-phospho-alpha-D-ribose 1-diphosphate
Step 1 of 9: ATP phosphoribosyltransferase (EC 2.4.2.17). Genes: hisG (OJ16_02005, A0A0C2NGU9)
  1-(5-phospho-beta-D-ribosyl)-ATP + diphosphate = 5-phospho-alpha-D-ribose 1-diphosphate + ATP [RHEA:18473]
Step 3 of 9: phosphoribosyl-AMP cyclohydrolase (EC 3.5.4.19); phosphoribosyl-ATP diphosphatase (EC 3.6.1.31). Genes: hisI (OJ16_01970, A0A0C2NNF8)
  1-(5-phospho-beta-D-ribosyl)-5'-AMP + H2O = 1-(5-phospho-beta-D-ribosyl)-5-[(5-phospho-beta-D-ribosylamino)methylideneamino]imidazole-4-carboxamide [RHEA:20049]
  1-(5-phospho-beta-D-ribosyl)-ATP + H2O = 1-(5-phospho-beta-D-ribosyl)-5'-AMP + diphosphate + H(+) [RHEA:22828]
Step 4 of 9: 1-(5-phosphoribosyl)-5-[(5-phosphoribosylamino)methylideneamino]imidazole-4-carboxamide isomerase (EC 5.3.1.16). Genes: hisA (OJ16_01980, A0A0C2P0V6)
  1-(5-phospho-beta-D-ribosyl)-5-[(5-phospho-beta-D-ribosylamino)methylideneamino]imidazole-4-carboxamide = 5-[(5-phospho-1-deoxy-D-ribulos-1-ylimino)methylamino]-1-(5-phospho-beta-D-ribosyl)imidazole-4-carboxamide [RHEA:15469]
Step 5 of 9: imidazole glycerol-phosphate synthase (EC 4.3.2.10). Genes: hisF (OJ16_01975, A0A0C2JVI8)
  5-[(5-phospho-1-deoxy-D-ribulos-1-ylimino)methylamino]-1-(5-phospho-beta-D-ribosyl)imidazole-4-carboxamide + L-glutamine = D-erythro-1-(imidazol-4-yl)glycerol 3-phosphate + 5-amino-1-(5-phospho-beta-D-ribosyl)imidazole-4-carboxamide + L-glutamate + H(+) [RHEA:24793]
Step 5 of 9: imidazole glycerol-phosphate synthase (EC 4.3.2.10); glutaminase (EC 3.5.1.2). Genes: hisH (OJ16_01985, A0A0C2NR28)
  5-[(5-phospho-1-deoxy-D-ribulos-1-ylimino)methylamino]-1-(5-phospho-beta-D-ribosyl)imidazole-4-carboxamide + L-glutamine = D-erythro-1-(imidazol-4-yl)glycerol 3-phosphate + 5-amino-1-(5-phospho-beta-D-ribosyl)imidazole-4-carboxamide + L-glutamate + H(+) [RHEA:24793]
  L-glutamine + H2O = L-glutamate + NH4(+) [RHEA:15889]
Step 6 of 9: imidazoleglycerol-phosphate dehydratase (EC 4.2.1.19); histidinol-phosphatase (EC 3.1.3.15). Genes: hisB (OJ16_01990, A0A0C2K0Y9)
  D-erythro-1-(imidazol-4-yl)glycerol 3-phosphate = 3-(imidazol-4-yl)-2-oxopropyl phosphate + H2O [RHEA:11040]
  L-histidinol phosphate + H2O = L-histidinol + phosphate [RHEA:14465]
Step 7 of 9: histidinol-phosphate transaminase (EC 2.6.1.9). Genes: hisC (OJ16_01995, A0A0C2KI07)
  L-histidinol phosphate + 2-oxoglutarate = 3-(imidazol-4-yl)-2-oxopropyl phosphate + L-glutamate [RHEA:23744]
Step 9 of 9: histidinol dehydrogenase (EC 1.1.1.23). Genes: hisD (OJ16_02000, A0A0C2JVJ3)
  L-histidinol + 2 NAD(+) + H2O = L-histidine + 2 NADH + 3 H(+) [RHEA:20641]
